Organism: Bradyrhizobium huanghuaihaiense. Proteins placed by automatic annotation (unreviewed entries).

Other members. Genes: IQ16_01076 (A0A562S0D7)

Pathway: hopanoid biosynthesis (secondary metabolite biosynthesis) in Bradyrhizobium huanghuaihaiense.
